AMP biosynthesis via de novo pathway in Sandarakinorhabdus cyanobacteriorum

Class: Purine metabolism. Proteins placed by automatic annotation (unreviewed entries).

Sub-pathway: AMP from IMP
Step 1 of 2: adenylosuccinate synthase (EC 6.3.4.4). Genes: purA (CHU93_08410, A0A255YI21)
  IMP + L-aspartate + GTP = N(6)-(1,2-dicarboxyethyl)-AMP + GDP + phosphate + 2 H(+) [RHEA:15753]
Step 2 of 2: adenylosuccinate lyase (EC 4.3.2.2). Genes: CHU93_07030 (A0A255YLH5)
  (2S)-2-[5-amino-1-(5-phospho-beta-D-ribosyl)imidazole-4-carboxamido]succinate = 5-amino-1-(5-phospho-beta-D-ribosyl)imidazole-4-carboxamide + fumarate [RHEA:23920]
  N(6)-(1,2-dicarboxyethyl)-AMP = fumarate + AMP [RHEA:16853]
